Organism: Arabidopsis thaliana
Source: PlantRegMap
Method: promoter scan with the factor's binding motif, no further support

Genes with the motif in their promoter (409):
AT3G02468, AT4G09432, AT5G16090, APRL4, AT3G57590, AT3G14870, AT5G56380, AT2G42950, AT4G22320, U49.1, SFH12, AT5G18920, AT3G50800, AT4G30310, PHB5, BAM1, AT3G21320, AT1G52347, AT1G77655, CW9, AT1G06923, AT5G22580, UGT76E1, FYD, AT2G01275,
RPT1A, RPAC43, PRN, AT5G46420, TDP1, AT2G47390, AT1G67020, AT3G53170, VIM5, AT2G45300, AT1G28540, AT1G09665, AT4G12005, TRZ1, AT3G03150, AT2G42975, EDM2, DAR6, AT1G31710, PAB1, AT5G25790, RDM1, COR15B, AT3G11770, AT4G01865,
RAD23C, AT3G18210, PRA1.A2, AT4G14315, NAC069, AT1G06620, UGT85A1, AT1G12130, AT3G55900, AT1G01830, BOA, TOPP7, MSRB4, PP2-B15, SCPL43, AT1G52800, TBL13, AT3G59020, EIF4G, RAP2.6, AT5G15950, AT5G14550, DFB, NCED9, AT3G54460,
NIT1, AT3G03160, ABCG7, SCAMP2, SWN, AT5G18910, AT2G33793, GPX8, AT1G68110, AT4G33840, AT5G10070, AT3G44160, PMH1, AT3G09500, MYB114, AT4G21105, AT5G17262, AT1G29785, AT5G01850, TAR1, CM3, AT1G26771, AT4G14805, AT5G18450, AT3G05670,
AT3G09595, AT5G07730, CRK41, SUC5, AT4G38950, PRA8, AT1G11470, UGT85A5, AT5G54520, AT2G26511, MIOX1, AT3G51000, AT1G75050, CYP705A23, PQL3, SSP4b, AT2G21510, SDG40, AT1G71530, AT5G56990, AT4G07950, AT5G48385, AT1G75140, AT3G55910, AT3G10595,
SAMDC, AT3G18120, JAZ3, AT4G15140, PFS2, PDLP4, AT3G10510, AT1G71250, AT2G16200, AT1G12160, AT1G21940, AT5G09995, AT5G42610, ERF11, AT3G61080, LCR60, LBD20, KINESIN-12B, AT4G10780, AT1G19970, FD4, AT5G52070, AT5G10080, AT3G54360, UMAMIT20,
AT1G44080, OCT5, AT5G42290, SDG11, LBD4, U3B, AT5G53570, ELF5A-3, MEE3, AT1G64460, CP12-1, AT4G16550, AT3G48390, AT1G20680, PRIN2, AT1G55175, DIN11, AT2G43018, PEX3-1, AT2G46930, NHX3, PRP1, UGP1, AT2G13463, AT3G27025,
AT2G19320, PRF3, AT5G67460, AT3G22670, PAO2, AT2G22340, SAR1B, AT5G19100, AT5G28262, CIB1, AT5G15560, LBD10, AT2G43945, AT2G14870, MIR777, AT3G12502, AT5G22608, AT2G32020, KEA3, AT3G04860, AT5G36210, AT2G41990, AT3G60540, AT1G60200, PBRP,
YSL7, AT1G11070, AT1G61065, OHP, AT3G27140, MKK10, AT5G37070, AT4G14310, AT2G01920, AT4G24350, AT3G22450, RCP1, ABA3, AT3G62940, AT4G13245, AT1G77370, AT3G60286, AT1G27000, AT5G35066, AT5G11700, AT2G20480, HCF136, AT5G15820, CSLG2, HEMD,
AT2G41312, LIG6, AT5G24155, AT2G46170, ALDH6B2, AT1G56710, AT5G02660, FBS3, SDS, AT1G34860, AT2G02160, AT3G51180, AT2G44330, AT3G18215, DREB2B, RGP2, AT5G63700, SIB2, AT2G05050, AQI, TRFL6, AT1G12150, AT5G18320, AT5G41830, ATGSTF13,
AT5G66053, AT5G27238, AT5G16200, AT2G23110, AT2G05910, AT5G42960, AT1G04900, NDPK3, AT3G04560, CHX20, LBD41, ARLA1C, UGT73B5, NOP10, NodGS, AT4G26485, CDF2, AT1G06540, AT1G59950, AT1G64150, AT5G22730, AT3G63233, SDR5, PP2-B11, AT4G36032,
AT2G22820, AT5G39520, AT1G19000, AT1G49870, PRP2, AT5G17523, AT4G01860, AT5G46417, AT4G00030, AT4G07408, UGT85A7, AT1G26510, AT4G16560, AT3G44261, AT1G35035, SYP43, PTAC17, AT3G44713, AT4G35110, AT1G19650, AT1G43600, NP3, AT3G09510, AT5G24830, AT4G00700,
AT1G28530, CAX7, RVE8, AT1G03070, AT3G42150, PMD2, AT1G19980, AT5G17530, GFAT, AT5G43100, AT2G04100, AT2G03740, PLL4, EMB1025, AT5G01881, LEJ2, Cpn60beta3, TXND9, AT2G39240, PAP18, ABCB24, AT5G37910, AT3G60966, AT1G34792, APPR6,
AT1G56130, IRX14, AT3G43291, AT1G43610, AT4G23910, AT4G02005, CPA, AT2G06908, AT3G21781, MIR398c, AT4G08260, AT2G06906, AT3G06280, AT3G27400, MYB0, AT5G53220, AT5G15948, AT3G45730, HB26, GCL1, HY2, AT5G25990, AT5G47530, TTN10, WRKY43,
ABCE3, AT2G05160, AT2G30630, ROC1, AT4G14300, AT5G47550, AT5G33399, PAKRP1, CYCB2;3, AT5G15430, AT1G19070, AT2G35840, AT5G08680, HIS1-3, AT3G05160, VIM4, bHLH38, AT4G30240, SWI1, CRT1b, AGL53, AT5G55670, AT4G09500, AT2G14850, AT5G04920,
ZR3, AT1G70650, AT4G18920, RTL1, AT5G16420, AT3G05700, scpl16, CBF1, AIRP2, GLYR1, AT4G34540, AT3G57470, AT1G34910, AT5G01170, ASB1, SIR, MYB34, AT3G53600, AT4G02900, AT1G09490, AAE3, AT1G05030, AT2G42940, PEX11E, PARC6,
AT3G53100, SUC1, AT5G33390, AT5G44590, AT3G27360, AT1G35040, SKIP16, SRS, AT4G17940

Regulon: BES1 targets
Transcription factor gene: AT1G19350
Family: BES1
Product: Brassinosteroid signaling positive regulator (BZR1) family protein
